# Cysteine and methionine metabolism - Shewanella polaris
KEGG pathway spol00270
Organism: Shewanella polaris (Prokaryotes > Bacteria > other Gammaproteobacteria > Shewanella)
Derived from the reference map by orthology, which does not show that the pathway is active here.
Class: Metabolism > Amino acid metabolism

Methionine biosynthesis, aspartate => homoserine => methionine (module M00017, complete in this genome):
1. L-Aspartate => 4-Phospho-L-aspartate. ATP + L-Aspartate <=> ADP + 4-Phospho-L-aspartate (R00480, EC 2.7.2.4). Catalysed by aspartate kinase: lysC (FH971_02565); bifunctional aspartokinase / homoserine dehydrogenase 1: thrA (FH971_05255); bifunctional aspartokinase / homoserine dehydrogenase 2: FH971_17880.
2. 4-Phospho-L-aspartate => L-Aspartate 4-semialdehyde. L-Aspartate 4-semialdehyde + Orthophosphate + NADP+ <=> 4-Phospho-L-aspartate + NADPH + H+ (R02291, EC 1.2.1.11). Catalysed by aspartate-semialdehyde dehydrogenase: FH971_12690.
3. L-Aspartate 4-semialdehyde <=> L-Homoserine. L-Homoserine + NAD+ <=> L-Aspartate 4-semialdehyde + NADH + H+ (R01773, EC 1.1.1.3). Catalysed by bifunctional aspartokinase / homoserine dehydrogenase 1: thrA; bifunctional aspartokinase / homoserine dehydrogenase 2: FH971_17880. Alternatively: L-Homoserine + NADP+ <=> L-Aspartate 4-semialdehyde + NADPH + H+ (R01775, EC 1.1.1.3). Catalysed by bifunctional aspartokinase / homoserine dehydrogenase 1: thrA; bifunctional aspartokinase / homoserine dehydrogenase 2: FH971_17880.
4. L-Homoserine <=> O-Succinyl-L-homoserine. Succinyl-CoA + L-Homoserine <=> CoA + O-Succinyl-L-homoserine (R01777, EC 2.3.1.46). Catalysed by homoserine O-succinyltransferase/O-acetyltransferase: metA (FH971_12990).
5. O-Succinyl-L-homoserine => L-Cystathionine. O-Succinyl-L-homoserine + L-Cysteine <=> L-Cystathionine + Succinate (R03260, EC 2.5.1.48). Catalysed by cystathionine gamma-synthase: metB (FH971_17885).
6. From the product of step 3: L-Homoserine => O-Phospho-L-homoserine. ATP + L-Homoserine <=> ADP + O-Phospho-L-homoserine (R01771, EC 2.7.1.39). Catalysed by homoserine kinase: thrB (FH971_05260).
7. O-Phospho-L-homoserine => L-Cystathionine. Reaction R13363. No gene is listed for this step.
8. L-Cystathionine => L-Homocysteine. L-Cystathionine + H2O <=> L-Homocysteine + Ammonia + Pyruvate (R01286, EC 4.4.1.13). Catalysed by cysteine-S-conjugate beta-lyase: FH971_08255.
9. L-Homocysteine => L-Methionine. 5-Methyltetrahydrofolate + L-Homocysteine <=> Tetrahydrofolate + L-Methionine (R00946, EC 2.1.1.13). Catalysed by 5-methyltetrahydrofolate--homocysteine methyltransferase: metH (FH971_15685). Alternatively: 5-Methyltetrahydropteroyltri-L-glutamate + L-Homocysteine <=> Tetrahydropteroyltri-L-glutamate + L-Methionine (R04405, EC 2.1.1.14). Catalysed by 5-methyltetrahydropteroyltriglutamate--homocysteine methyltransferase: metE (FH971_15865).

Cysteine biosynthesis, serine => cysteine (module M00021, complete in this genome):
1. L-Serine <=> O-Acetyl-L-serine. L-Serine + Acetyl-CoA <=> O-Acetyl-L-serine + CoA (R00586, EC 2.3.1.30). Catalysed by serine O-acetyltransferase: cysE (FH971_07680).
2. O-Acetyl-L-serine + Hydrogen sulfide => L-Cysteine. O-Acetyl-L-serine + Hydrogen sulfide <=> L-Cysteine + Acetate (R00897, EC 2.5.1.47). Catalysed by cysteine synthase: cysK (FH971_07415), FH971_10575.

Methionine salvage pathway (module M00034, partly present):
1. L-Methionine => S-Adenosyl-L-methionine. Orthophosphate + Diphosphate + S-Adenosyl-L-methionine <=> ATP + L-Methionine + H2O (R00177, EC 2.5.1.6). Catalysed by S-adenosylmethionine synthetase: FH971_16675.
2. S-Adenosyl-L-methionine => S-Adenosylmethioninamine. S-Adenosyl-L-methionine + H+ <=> S-Adenosylmethioninamine + CO2 (R00178, EC 4.1.1.50). Catalysed by S-adenosylmethionine decarboxylase: FH971_08385.
3. S-Adenosylmethioninamine => 5'-Methylthioadenosine. S-Adenosylmethioninamine + Putrescine <=> 5'-Methylthioadenosine + Spermidine (R01920, EC 2.5.1.16). Catalysed by spermidine synthase: FH971_10045, FH971_16950.
4. 5'-Methylthioadenosine => 5-Methylthio-D-ribose. 5'-Methylthioadenosine + H2O <=> Adenine + 5-Methylthio-D-ribose (R01401, EC 3.2.2.9). Catalysed by adenosylhomocysteine nucleosidase: FH971_04955.
5. 5-Methylthio-D-ribose => S-Methyl-5-thio-D-ribose 1-phosphate. Reaction R04143. No gene is listed for this step.
Alternative to steps 4-5: 5'-Methylthioadenosine => S-Methyl-5-thio-D-ribose 1-phosphate. 5'-Methylthioadenosine + Orthophosphate <=> Adenine + S-Methyl-5-thio-D-ribose 1-phosphate (R01402, EC 2.4.2.28). Catalysed by purine-nucleoside/S-methyl-5'-thioadenosine phosphorylase / adenosine deaminase: pgeF (FH971_16555).
6. S-Methyl-5-thio-D-ribose 1-phosphate => S-Methyl-5-thio-D-ribulose 1-phosphate. Reaction R04420. No gene is listed for this step.
7. S-Methyl-5-thio-D-ribulose 1-phosphate => 2,3-Diketo-5-methylthiopentyl-1-phosphate. Reaction R07392. No gene is listed for this step.
8. 2,3-Diketo-5-methylthiopentyl-1-phosphate => 2-Hydroxy-3-keto-5-methylthiopentenyl-1-phosphate. Reaction R07393. No gene is listed for this step.
9. 2-Hydroxy-3-keto-5-methylthiopentenyl-1-phosphate => 1,2-Dihydroxy-5-(methylthio)pent-1-en-3-one. Reaction R07394. No gene is listed for this step.
Alternative to steps 8-9: 2,3-Diketo-5-methylthiopentyl-1-phosphate => 1,2-Dihydroxy-5-(methylthio)pent-1-en-3-one. 2,3-Diketo-5-methylthiopentyl-1-phosphate + H2O <=> 1,2-Dihydroxy-5-(methylthio)pent-1-en-3-one + Orthophosphate (R07395, EC 3.1.3.77). Catalysed by enolase-phosphatase E1: mtnC (FH971_19975).
10. 1,2-Dihydroxy-5-(methylthio)pent-1-en-3-one => 4-Methylthio-2-oxobutanoic acid. Reaction R07364. No gene is listed for this step.
11. 4-Methylthio-2-oxobutanoic acid => L-Methionine. 4-Methylthio-2-oxobutanoic acid + L-Glutamate <=> L-Methionine + 2-Oxoglutarate (R07396, EC 2.6.1.57). Catalysed by aromatic-amino-acid transaminase: FH971_09800.

Cysteine biosynthesis, methionine => cysteine (module M00609, partly present):
1. L-Methionine => S-Adenosyl-L-methionine. Reaction R00177 (FH971_16675), as in step 1 of module M00034.
2. S-Adenosyl-L-methionine => S-Adenosyl-L-homocysteine. Reaction R10404. No gene is listed for this step.
3. S-Adenosyl-L-homocysteine => S-Ribosyl-L-homocysteine. S-Adenosyl-L-homocysteine + H2O <=> S-Ribosyl-L-homocysteine + Adenine (R00194, EC 3.2.2.9). Catalysed by adenosylhomocysteine nucleosidase: FH971_04955.
4. S-Ribosyl-L-homocysteine => L-Homocysteine. S-Ribosyl-L-homocysteine <=> (S)-4,5-Dihydroxypentane-2,3-dione + L-Homocysteine (R01291, EC 4.4.1.21). Catalysed by S-ribosylhomocysteine lyase: luxS (FH971_15305).
5. L-Homocysteine => L-Cystathionine. Reaction R10305. No gene is listed for this step.
6. L-Cystathionine <=> L-Cysteine. Reaction R01001. No gene is listed for this step.

Further reactions:
S-Adenosyl-L-methionine => S-Adenosyl-L-homocysteine. S-Adenosyl-L-methionine + DNA cytosine <=> S-Adenosyl-L-homocysteine + 5-Methylcytosine in DNA (R04858, EC 2.1.1.37). Catalysed by DNA (cytosine-5)-methyltransferase 1: dcm (FH971_00445).
L-Methionine => Methanethiol. L-Methionine + H2O <=> Methanethiol + Ammonia + 2-Oxobutanoate (R00654, EC 4.4.1.11). Catalysed by methionine-gamma-lyase: megL (FH971_12825).
Methanethiol => L-Methionine. O-Acetyl-L-homoserine + Methanethiol <=> L-Methionine + Acetate (R00651, EC 2.5.1.49). Catalysed by O-acetylhomoserine (thiol)-lyase: FH971_03505.
L-Homoserine => O-Acetyl-L-homoserine. Acetyl-CoA + L-Homoserine <=> CoA + O-Acetyl-L-homoserine (R01776, EC 2.3.1.31). Catalysed by homoserine O-succinyltransferase/O-acetyltransferase: metA.
O-Acetyl-L-homoserine => L-Homocysteine. O-Acetyl-L-homoserine + Hydrogen sulfide <=> L-Homocysteine + Acetate (R01287, EC 2.5.1.49). Catalysed by O-acetylhomoserine (thiol)-lyase: FH971_03505.
O-Acetyl-L-homoserine => L-Homocysteine. O-Acetyl-L-homoserine + Thiosulfate + Thioredoxin + H+ <=> L-Homocysteine + Sulfite + Thioredoxin disulfide + Acetate (R02026). Catalysed by cystathionine gamma-synthase: metB; O-acetylhomoserine (thiol)-lyase: FH971_03505.
O-Acetyl-L-homoserine => L-Cystathionine. O-Acetyl-L-homoserine + L-Cysteine <=> L-Cystathionine + Acetate (R03217, EC 2.5.1.48). Catalysed by cystathionine gamma-synthase: metB.
O-Succinyl-L-homoserine => 2-Oxobutanoate. O-Succinyl-L-homoserine + H2O <=> 2-Oxobutanoate + Succinate + Ammonia (R00999, EC 2.5.1.48). Catalysed by cystathionine gamma-synthase: metB.
2-Oxobutanoate <=> (S)-2-Aminobutanoate. (S)-2-Aminobutanoate + 2-Oxoglutarate <=> 2-Oxobutanoate + L-Glutamate (R10991, EC 2.6.1.42). Catalysed by branched-chain amino acid aminotransferase: FH971_01935.
(S)-2-Aminobutanoate => gamma-L-Glutamyl-L-2-aminobutyrate. ATP + L-Glutamate + (S)-2-Aminobutanoate <=> ADP + Orthophosphate + gamma-L-Glutamyl-L-2-aminobutyrate (R10993, EC 6.3.2.2). Catalysed by glutamate---cysteine ligase: FH971_14690.
gamma-L-Glutamyl-L-2-aminobutyrate => Ophthalmate. ATP + gamma-L-Glutamyl-L-2-aminobutyrate + Glycine <=> ADP + Orthophosphate + Ophthalmate (R10994, EC 6.3.2.3). Catalysed by glutathione synthase: gshB (FH971_02600).
O-Succinyl-L-homoserine => L-Homocysteine. O-Succinyl-L-homoserine + Hydrogen sulfide <=> L-Homocysteine + Succinate (R01288, EC 2.5.1.48). Catalysed by cystathionine gamma-synthase: metB.
L-Cysteine <=> Pyruvate. L-Cysteine + H2O <=> Hydrogen sulfide + Pyruvate + Ammonia (R00782, EC 4.4.1.13). Catalysed by cysteine-S-conjugate beta-lyase: FH971_08255.
3-Sulfino-L-alanine => 3-Sulfinylpyruvate. 3-Sulfino-L-alanine + 2-Oxoglutarate <=> 3-Sulfinylpyruvate + L-Glutamate (R02619, EC 2.6.1.1). Catalysed by aspartate aminotransferase: FH971_09325.
Mercaptopyruvate => Pyruvate. Mercaptopyruvate + Thioredoxin <=> Hydrogen sulfide + Pyruvate + Thioredoxin disulfide (R03105, EC 2.8.1.2). Catalysed by thiosulfate/3-mercaptopyruvate sulfurtransferase: FH971_04690.
L-Cysteine <=> Mercaptopyruvate. L-Cysteine + 2-Oxoglutarate <=> Mercaptopyruvate + Glutamate (R00896, EC 2.6.1.1). Catalysed by aspartate aminotransferase: FH971_09325.
L-Cysteate <=> 3-Sulfopyruvate. L-Cysteate + 2-Oxoglutarate <=> 3-Sulfopyruvate + L-Glutamate (R02433, EC 2.6.1.1). Catalysed by aspartate aminotransferase: FH971_09325.
L-Cystine => Thiocysteine. L-Cystine + H2O <=> Pyruvate + Ammonia + Thiocysteine (R02408, EC 4.4.1.13). Catalysed by cysteine-S-conjugate beta-lyase: FH971_08255.
L-Serine => Dehydroalanine. L-Serine <=> Dehydroalanine + H2O (R00590, EC 4.3.1.17). Catalysed by L-serine dehydratase: FH971_11850.
O-Phospho-L-serine <=> 3-Phosphonooxypyruvate. O-Phospho-L-serine + 2-Oxoglutarate <=> 3-Phosphonooxypyruvate + L-Glutamate (R04173, EC 2.6.1.52). Catalysed by phosphoserine aminotransferase: serC (FH971_09300).
3-Phosphonooxypyruvate <=> 3-Phospho-D-glycerate. 3-Phospho-D-glycerate + NAD+ <=> 3-Phosphonooxypyruvate + NADH + H+ (R01513, EC 1.1.1.95). Catalysed by D-3-phosphoglycerate dehydrogenase / 2-oxoglutarate reductase: serA (FH971_02720).
O-Phospho-L-serine => L-Cysteine. O-Phospho-L-serine + Hydrogen sulfide <=> L-Cysteine + Orthophosphate (R07274, EC 2.5.1.47). Catalysed by cysteine synthase: cysK, FH971_10575.
1-Aminocyclopropane-1-carboxylate => 2-Oxobutanoate. 1-Aminocyclopropane-1-carboxylate + H2O <=> 2-Oxobutanoate + Ammonia (R00997, EC 3.5.99.7). Catalysed by 1-aminocyclopropane-1-carboxylate deaminase: FH971_11595.
L-Methionine S-oxide => L-Methionine. L-Methionine + Thioredoxin disulfide + H2O <=> L-Methionine S-oxide + Thioredoxin (R02025, EC 1.8.4.14). Catalysed by L-methionine (R)-S-oxide reductase: FH971_11185.
(2R)-3-Sulfolactate <=> 3-Sulfopyruvate. (2R)-3-Sulfolactate + NAD+ <=> 3-Sulfopyruvate + NADH + H+ (R07136, EC 1.1.1.37). Catalysed by malate dehydrogenase: mdh (FH971_03475).

Modules complete in this genome:
Cysteine biosynthesis, serine => cysteine (M00021)
Methionine biosynthesis, aspartate => homoserine => methionine (M00017)
